Ubiquinone and other terpenoid-quinone biosynthesis - Alloacidobacterium dinghuense
KEGG pathway adin00130
Organism: Alloacidobacterium dinghuense (Prokaryotes > Bacteria > Acidobacteriota > Alloacidobacterium)
Projected from a reference pathway through KEGG orthologs, so not all of it need apply to this organism.
Class: Metabolism > Metabolism of cofactors and vitamins

[Ubiquinone biosynthesis, prokaryotes, chorismate (+ polyprenyl-PP) => ubiquinol (module M00117, partly present)]
1) Chorismate <=> 4-Hydroxybenzoate. Reaction R01302. No gene is listed for this step.
2) 4-Hydroxybenzoate + all-trans-Polyprenyl diphosphate => 4-Hydroxy-3-polyprenylbenzoate. all-trans-Polyprenyl diphosphate + 4-Hydroxybenzoate <=> 4-Hydroxy-3-polyprenylbenzoate + Diphosphate (R05000, EC 2.5.1.39). Catalysed by 4-hydroxybenzoate polyprenyltransferase: H7849_06720, H7849_06865.
3) 4-Hydroxy-3-polyprenylbenzoate => 2-Polyprenylphenol. 2-Polyprenylphenol + CO2 <=> 4-Hydroxy-3-polyprenylbenzoate (R04985, EC 4.1.1.98). Catalysed by 4-hydroxy-3-polyprenylbenzoate decarboxylase: H7849_15450; flavin prenyltransferase: H7849_09460.
4) 2-Polyprenylphenol => 2-Polyprenyl-6-hydroxyphenol. Reaction R08768. No gene is listed for this step.
5) 2-Polyprenyl-6-hydroxyphenol => 2-Polyprenyl-6-methoxyphenol. 2-Polyprenyl-6-hydroxyphenol + S-Adenosyl-L-methionine <=> 2-Polyprenyl-6-methoxyphenol + S-Adenosyl-L-homocysteine (R08769, EC 2.1.1.222). Catalysed by 2-polyprenyl-6-hydroxyphenyl methylase / 3-demethylubiquinone-9 3-methyltransferase: H7849_16825.
6) 2-Polyprenyl-6-methoxyphenol => 2-Methoxy-6-all-trans-polyprenyl-1,4-benzoquinol. Reaction R12658. No gene is listed for this step.
7) 2-Methoxy-6-all-trans-polyprenyl-1,4-benzoquinol => 5-Methoxy-2-methyl-3-(all-trans-polyprenyl)benzene-1,4-diol. S-Adenosyl-L-methionine + 2-Methoxy-6-all-trans-polyprenyl-1,4-benzoquinol <=> S-Adenosyl-L-homocysteine + 5-Methoxy-2-methyl-3-(all-trans-polyprenyl)benzene-1,4-diol (R09737, EC 2.1.1.201). Catalysed by demethylmenaquinone methyltransferase / 2-methoxy-6-polyprenyl-1,4-benzoquinol methylase: H7849_24540.
8) 5-Methoxy-2-methyl-3-(all-trans-polyprenyl)benzene-1,4-diol => 3-Demethylubiquinol. Reaction R12067. No gene is listed for this step.
9) 3-Demethylubiquinol => Ubiquinol. S-Adenosyl-L-methionine + 3-Demethylubiquinol <=> S-Adenosyl-L-homocysteine + Ubiquinol (R12657, EC 2.1.1.64). Catalysed by 2-polyprenyl-6-hydroxyphenyl methylase / 3-demethylubiquinone-9 3-methyltransferase: H7849_16825.

[Menaquinone biosynthesis, futalosine pathway (module M00930, partly present)]
1) Chorismate => 3-[(1-Carboxyvinyl)oxy]benzoate. Chorismate <=> 3-[(1-Carboxyvinyl)oxy]benzoate + H2O (R10666, EC 4.2.1.151). Catalysed by chorismate dehydratase: H7849_00745.
2) 3-[(1-Carboxyvinyl)oxy]benzoate => 6-Amino-6-deoxyfutalosine. S-Adenosyl-L-methionine + 3-[(1-Carboxyvinyl)oxy]benzoate + H2O <=> 6-Amino-6-deoxyfutalosine + L-Methionine + HCO3- (R10667, EC 2.5.1.120). Catalysed by aminodeoxyfutalosine synthase: mqnE (H7849_03885).
3) 6-Amino-6-deoxyfutalosine => Futalosine. 6-Amino-6-deoxyfutalosine + H2O <=> Futalosine + Ammonia (R10695, EC 3.5.4.40). Catalysed by aminodeoxyfutalosine deaminase: add (H7849_18195).
4) Futalosine => Dehypoxanthine futalosine. Reaction R08587. No gene is listed for this step.
5) Dehypoxanthine futalosine => Cyclic dehypoxanthine futalosine. Dehypoxanthine futalosine + S-Adenosyl-L-methionine <=> Cyclic dehypoxanthine futalosine + 5'-Deoxyadenosine + L-Methionine (R08588, EC 1.21.98.1). Catalysed by cyclic dehypoxanthinyl futalosine synthase: mqnC (H7849_00235).
6) Cyclic dehypoxanthine futalosine => 1,4-Dihydroxy-6-naphthoate. Cyclic dehypoxanthine futalosine <=> 1,4-Dihydroxy-6-naphthoate + Glycerone (R08589, EC 4.1.99.29). Catalysed by 5,8-dihydroxy-2-naphthoate synthase: H7849_08060.

[Further reactions]
  (1R,6R)-6-Hydroxy-2-succinylcyclohexa-2,4-diene-1-carboxylate => 2-Succinylbenzoate. 2-Succinylbenzoate + H2O <=> (1R,6R)-6-Hydroxy-2-succinylcyclohexa-2,4-diene-1-carboxylate (R04031, EC 4.2.1.113). Catalysed by o-succinylbenzoate synthase: menC (H7849_13630).
  Demethylmenaquinol => Menaquinol. Demethylmenaquinol + S-Adenosyl-L-methionine <=> Menaquinol + S-Adenosyl-L-homocysteine (R09736, EC 2.1.1.163). Catalysed by demethylmenaquinone methyltransferase / 2-methoxy-6-polyprenyl-1,4-benzoquinol methylase: H7849_24540.
  3-(4-Hydroxyphenyl)pyruvate => Homogentisate. 3-(4-Hydroxyphenyl)pyruvate + Oxygen <=> Homogentisate + CO2 (R02521, EC 1.13.11.27). Catalysed by 4-hydroxyphenylpyruvate dioxygenase: hppD (H7849_14335).
  2-Polyprenyl-6-methoxy-1,4-benzoquinone + S-Adenosyl-L-methionine <=> 2-Polyprenyl-3-methyl-6-methoxy-1,4-benzoquinone + S-Adenosyl-L-homocysteine (R08774). Catalysed by demethylmenaquinone methyltransferase / 2-methoxy-6-polyprenyl-1,4-benzoquinol methylase: H7849_24540.
